A KEGG organism pathway
Organism: Corynebacterium jeddahense (Prokaryotes > Bacteria > Actinomycetota > Corynebacterium)
Derived from the reference map by orthology, which does not show that the pathway is active here.
Only part of this genome's gene assignments is listed here.

Reactions:
* Acetyl-CoA <=> Malonyl-CoA. ATP + Acetyl-CoA + HCO3- <=> ADP + Orthophosphate + Malonyl-CoA (R00742, EC 6.4.1.2). Catalysed by acetyl-CoA/propionyl-CoA/long-chain acyl-CoA carboxylase, biotin carboxylase, biotin carboxyl carrier protein: accC1 (CJEDD_02715), accC2 (CJEDD_03800).
* Hexadecanoic acid => Palmitoyl-CoA. ATP + Hexadecanoic acid + CoA <=> AMP + Palmitoyl-CoA + Diphosphate (R01280, EC 6.2.1.3). Catalysed by long-chain-fatty-acid---CoA ligase: fadD1 (CJEDD_01360).
* Long-chain fatty acid => Long-chain acyl-CoA. ATP + Long-chain fatty acid + CoA <=> AMP + Diphosphate + Long-chain acyl-CoA (R00390, EC 6.2.1.3). Catalysed by long-chain-fatty-acid---CoA ligase: fadD1.

Name of this pathway: Fatty acid biosynthesis - Corynebacterium jeddahense
KEGG pathway cjh00061
Class: Metabolism > Lipid metabolism

Modules complete in this genome:
* beta-Oxidation, acyl-CoA synthesis (M00086)
